Lysine metabolism in Lactobacillus satsumensis DSM 16230 JCM 12392
Subsystem of EMBL GEMs Lactobacillus satsumensis DSM 16230 JCM 12392, a genome-scale metabolic model of Lactobacillus satsumensis DSM 16230 JCM 12392. It holds 6 reactions and 3 genes.
The model file names no subsystems; reactions are grouped by the subsystem or pathway that their identifiers have in BiGG, VMH, KEGG or MetaCyc, so a group may be only a fragment of its pathway.

reaction | equation | compartment | EC | gene rule | PMID
LYSMO: Lysine oxygenase | L-Lysine + O2 -> CO2 + H+ + H2O + 5-Aminopentanamide | cytosol | 1.13.12.2 | - | -
APENTAMAH | H2O + 5-Aminopentanamide -> 5-Aminopentanoate + Ammonia | cytosol | 3.5.1.30 | - | -
APTNAT: 5-aminopentanoate:2-oxoglutarate aminotransferase | 2-Oxoglutarate + 5-Aminopentanoate <-> L-Glutamate + 5-Oxopentanoate | cytosol | 2.6.1.48 | AB3Y88_RS08285 [WP_056961592_1] | -
OXPTNDH: Glutarate-semialdehyde:NAD+ oxidoreductase | H2O + NAD+ + 5-Oxopentanoate -> 2 H+ + NADH + Glutarate | cytosol | 1.2.1.20 | AB3Y88_RS10130 [WP_054757953_1] or AB3Y88_RS05590 [WP_056960885_1] | -
GLCOAS: Glutaryl-CoA synthetase | ATP + CoA + Glutarate -> ADP + Phosphate + Glutaryl-CoA | cytosol | 6.2.1.6 | - | -
GLUTCOADHc: Glutaryl-CoA dehydrogenase (citosol) | FAD + H+ + Glutaryl-CoA -> Crotonoyl-CoA + CO2 + FADH2 | cytosol | 1.3.99.7 | - | -

Genes: AB3Y88_RS08285, AB3Y88_RS10130, AB3Y88_RS05590